Pentose phosphate pathway in Volvox carteri f. nagariensis
Subsystem of Path2Models BMID000000140930, a genome-scale metabolic model of Volvox carteri f. nagariensis. It holds 19 reactions and 22 genes.
The model assigns no subsystems; reactions are grouped by the KEGG pathway of their KEGG reaction, so a group may be only a fragment of its pathway. Arrows are two-way because the pipeline did not curate directions.

- D-fructofuranose 1,6-bisphosphate(4-) ⇌ D-glyceraldehyde 3-phosphate + glycerone phosphate in the intracellular. D-fructose-1,6-bisphosphate D-glyceraldehyde-3-phosphate-lyase (glycerone-phosphate-forming) (EC 4.1.2.13), encoded by VOLCADRAFT_69480 or VOLCADRAFT_79447 or VOLCADRAFT_82483 or VOLCADRAFT_83313. KEGG R01068, R01070.
- H2O + NADP(+) + D-glyceraldehyde 3-phosphate ⇌ 2 H(+) + 3-phospho-D-glycerate + NADPH in the intracellular. D-glyceraldehyde 3-phosphate:NADP+ oxidoreductase (EC 1.2.1.9), encoded by VOLCADRAFT_56054. KEGG R01058.
- sedoheptulose 7-phosphate(2-) + D-glyceraldehyde 3-phosphate ⇌ D-xylulose 5-phosphate(2-) + D-ribose 5-phosphate in the intracellular. Sedoheptulose-7-phosphate:D-glyceraldehyde-3-phosphate glycolaldehyde transferase (EC 2.2.1.1), encoded by VOLCADRAFT_75893. KEGG R01641.
- H(+) + AMP + 5-phosphoribosyl diphosphate ⇌ ATP + D-ribose 5-phosphate in the intracellular. ATP:D-ribose-5-phosphate diphosphotransferase (EC 2.7.6.1), encoded by VOLCADRAFT_82029. KEGG R01049.
- H(+) + ADP + D-ribose 5-phosphate ⇌ ATP + beta-D-ribose in the intracellular. ATP:D-ribose 5-phosphotransferase (EC 2.7.1.15), encoded by VOLCADRAFT_106272. KEGG R01051.
- D-ribulose 5-phosphate(2-) ⇌ D-ribose 5-phosphate in the intracellular. D-ribose-5-phosphate aldose-ketose-isomerase (EC 5.3.1.20, 5.3.1.6), encoded by VOLCADRAFT_104693 or VOLCADRAFT_95072. KEGG R01056.
- alpha-D-ribose 1-phosphate(2-) ⇌ D-ribose 5-phosphate in the intracellular. D-Ribose 1,5-phosphomutase (EC 5.4.2.2, 5.4.2.7), encoded by VOLCADRAFT_78928. KEGG R01057.
- D-xylulose 5-phosphate(2-) ⇌ D-ribulose 5-phosphate(2-) in the intracellular. D-Ribulose-5-phosphate 3-epimerase (EC 5.1.3.1), encoded by VOLCADRAFT_109319. KEGG R01529.
- CO(2) + D-ribulose 5-phosphate(2-) + NADPH ⇌ 6-phosphonatooxy-D-gluconate + NADP(+) in the intracellular. 6-phospho-D-gluconate:NADP+ 2-oxidoreductase (decarboxylating) (EC 1.1.1.-, 1.1.1.44), encoded by VOLCADRAFT_109207. KEGG R01528.
- H2O + 6-O-phosphono-D-glucono-1,5-lactone ⇌ H(+) + 6-phosphonatooxy-D-gluconate in the intracellular. 6-Phospho-D-glucono-1,5-lactone lactonohydrolase (EC 3.1.1.31), encoded by VOLCADRAFT_82562. KEGG R02035.
- H(+) + 6-O-phosphono-D-glucono-1,5-lactone + NADPH ⇌ NADP(+) + beta-D-glucose 6-phosphate(2-) in the intracellular. D-glucose-6-phosphate:NADP+ 1-oxidoreductase (EC 1.1.1.49), encoded by VOLCADRAFT_82038. KEGG R00835, R02736.
- alpha-D-glucose 6-phosphate(2-) ⇌ beta-D-glucose 6-phosphate(2-) in the intracellular. alpha-D-Glucose 6-phosphate ketol-isomerase (EC 5.1.3.15, 5.3.1.9), encoded by VOLCADRAFT_103185 or VOLCADRAFT_109718 or VOLCADRAFT_81580. KEGG R02739.
- D-xylulose 5-phosphate(2-) + D-erythrose 4-phosphate(2-) ⇌ D-glyceraldehyde 3-phosphate + beta-D-fructofuranose 6-phosphate(2-) in the intracellular. D-Fructose 6-phosphate:D-glyceraldehyde-3-phosphate glycolaldehyde transferase (EC 2.2.1.1), encoded by VOLCADRAFT_75893. KEGG R01067, R01830.
- D-erythrose 4-phosphate(2-) + beta-D-fructofuranose 6-phosphate(2-) ⇌ sedoheptulose 7-phosphate(2-) + D-glyceraldehyde 3-phosphate in the intracellular. sedoheptulose-7-phosphate:D-glyceraldehyde-3-phosphate glyceronetransferase (EC 2.2.1.2), encoded by VOLCADRAFT_81816. KEGG R01827, R08575.
- H(+) + D-fructofuranose 1,6-bisphosphate(4-) + ADP ⇌ ATP + beta-D-fructofuranose 6-phosphate(2-) in the intracellular. ATP:D-fructose-6-phosphate 1-phosphotransferase (EC 2.7.1.11), encoded by pfk2 [VOLCADRAFT_74177] or pfk1 [VOLCADRAFT_78805] or fbp1 [VOLCADRAFT_103791]. KEGG R00756, R04779.
- H2O + D-fructofuranose 1,6-bisphosphate(4-) ⇌ beta-D-fructofuranose 6-phosphate(2-) + phosphate in the intracellular. D-Fructose-1,6-bisphosphate 1-phosphohydrolase (EC 3.1.3.11), encoded by fbp1 [VOLCADRAFT_103791] or pfk2 [VOLCADRAFT_74177] or pfk1 [VOLCADRAFT_78805]. KEGG R00762, R04780.
- beta-D-fructofuranose 6-phosphate(2-) ⇌ alpha-D-glucose 6-phosphate(2-) in the intracellular. alpha-D-Glucose 6-phosphate ketol-isomerase (EC 5.3.1.9), encoded by VOLCADRAFT_103185. KEGG R02740.
- H(+) + AMP + D-fructofuranose 1,6-bisphosphate(4-) ⇌ ADP + beta-D-fructofuranose 6-phosphate(2-) in the intracellular. ADP:D-fructose-6-phosphate 1-phosphotransferase (EC 2.7.1.146), encoded by fbp1 [VOLCADRAFT_103791] or pfk2 [VOLCADRAFT_74177] or pfk1 [VOLCADRAFT_78805]. KEGG R05805, R09084.
- H(+) + 2-deoxy-D-ribofuranose 5-phosphate(2-) + ADP ⇌ ATP + Deoxyribose in the intracellular. R02750 (EC 2.7.1.15), encoded by VOLCADRAFT_106272. KEGG R02750.